Guanine degradation in Poecilia latipinna

Class: Purine metabolism. Proteins placed by automatic annotation (unreviewed entries).

Sub-pathway: xanthine from guanine
Step 1 of 1: guanine deaminase (EC 3.5.4.3). Genes: ENSPLAG00000004980.1 (A0A3B3TSY0)
  guanine + H2O + H(+) = xanthine + NH4(+) [RHEA:14665]
